L-arginine biosynthesis in Candidatus Planktophila sulfonica

Class: Amino-acid biosynthesis. Proteins placed by automatic annotation (unreviewed entries).

Sub-pathway: N(2)-acetyl-L-ornithine from L-glutamate
Step 1 of 4: amino-acid N-acetyltransferase (EC 2.3.1.1); glutamate N-acetyltransferase (EC 2.3.1.35). Genes: argJ (A1sIA56_03100, A0A249KGS3)
  L-glutamate + acetyl-CoA = N-acetyl-L-glutamate + CoA + H(+) [RHEA:24292]
  N(2)-acetyl-L-ornithine + L-glutamate = N-acetyl-L-glutamate + L-ornithine [RHEA:15349]
Step 2 of 4: acetylglutamate kinase (EC 2.7.2.8). Genes: argB (A1sIA56_03105, A0A249KGN0)
  N-acetyl-L-glutamate + ATP = N-acetyl-L-glutamyl 5-phosphate + ADP [RHEA:14629]
Step 3 of 4: N-acetyl-gamma-glutamyl-phosphate reductase (EC 1.2.1.38). Genes: argC (A1sIA56_03095, A0A249KGJ0)
  N-acetyl-L-glutamate 5-semialdehyde + phosphate + NADP(+) = N-acetyl-L-glutamyl 5-phosphate + NADPH + H(+) [RHEA:21588]
Step 4 of 4: acetylornithine transaminase (EC 2.6.1.11). Genes: argD (A1sIA56_03110, A0A249KGK9)
  N(2)-acetyl-L-ornithine + 2-oxoglutarate = N-acetyl-L-glutamate 5-semialdehyde + L-glutamate [RHEA:18049]

Sub-pathway: carbamoyl phosphate from bicarbonate
Step 1 of 1: carbamoyl-phosphate synthase (glutamine-hydrolyzing) (EC 6.3.5.5). Genes: carA (A1sIA56_03480, A0A249KGQ2)
  hydrogencarbonate + L-glutamine + 2 ATP + H2O = carbamoyl phosphate + L-glutamate + 2 ADP + phosphate + 2 H(+) [RHEA:18633]
  L-glutamine + H2O = L-glutamate + NH4(+) [RHEA:15889]
Step 1 of 1: carbamoyl-phosphate synthase (glutamine-hydrolyzing) (EC 6.3.5.5); carbamoyl-phosphate synthase (ammonia) (EC 6.3.4.16). Genes: carB (A1sIA56_03475, A0A249KGQ9)
  hydrogencarbonate + L-glutamine + 2 ATP + H2O = carbamoyl phosphate + L-glutamate + 2 ADP + phosphate + 2 H(+) [RHEA:18633]
  hydrogencarbonate + NH4(+) + 2 ATP = carbamoyl phosphate + 2 ADP + phosphate + 2 H(+) [RHEA:18029]

Sub-pathway: L-arginine from L-ornithine and carbamoyl phosphate
Step 2 of 3: argininosuccinate synthase (EC 6.3.4.5). Genes: argG (A1sIA56_04855, A0A249KHE6)
  L-citrulline + L-aspartate + ATP = 2-(N(omega)-L-arginino)succinate + AMP + diphosphate + H(+) [RHEA:10932]
Step 3 of 3: argininosuccinate lyase (EC 4.3.2.1). Genes: argH (A1sIA56_03120, A0A249KGT3)
  2-(N(omega)-L-arginino)succinate = fumarate + L-arginine [RHEA:24020]

Not placed at a step:
Other members. Genes: argR (A1sIA56_03115, A0A249KGH5)
